One subsystem of Gut microbiome atlas model msp_1340, a genome-scale metabolic model of unclassified Butyricimonas (metagenomic species pangenome msp_1340): 4 reactions.
The model file names no subsystems; reactions are grouped by the subsystem or pathway that their identifiers have in BiGG, VMH, KEGG or MetaCyc, so a group may be only a fragment of its pathway.

1. Taurocholate amidohydrolase, EC 3.5.1.24
   H2O + Taurocholate ⇌ Taurine + Cholate  (cytosol)

2. chenodeoxycholoyltaurine amidohydrolase, EC 3.5.1.24, 3.5.1.74
   H2O + Taurochenodeoxycholate ⇌ Taurine + Chenodiol  (cytosol)

3. Glycochenodeoxycholate amidohydrolase, EC 3.5.1.24
   H2O + Glycochenodeoxycholate ⇌ Glycine + Chenodiol  (cytosol)

4. Glycocholate amidohydrolase, EC 3.5.1.24
   H2O + Glycocholate ⇌ Glycine + Cholate  (cytosol)

Subsystem: Primary bile acid biosynthesis